Organism: Lonicera japonica
Source: MapMan bin assignment (PLAZA 5.0)

Genes assigned to this bin (2):
- Lj6C803G6
- Lj3C1051G4

MapMan bin: Vesicle trafficking > post-Golgi trafficking > clathrin coated vesicle (CCV) machinery > AP-1 trans-Golgi network cargo adaptor complex > large subunit gamma (AP1G)
Identifier: 22.3.1.2.1
Parent bin: Vesicle trafficking > post-Golgi trafficking > clathrin coated vesicle (CCV) machinery > AP-1 trans-Golgi network cargo adaptor complex
